Organism: Daucus carota
Source: MapMan bin assignment (PLAZA 5.0)

Genes assigned to this bin (2):
- DCAR_003121
- DCAR_003120

MapMan bin: Secondary metabolism > terpenoids > carotenoid biosynthesis > apocarotenoids > zaxinone synthase (ZAS)
Identifier: 9.1.6.3.3
Parent bin: Secondary metabolism > terpenoids > carotenoid biosynthesis > apocarotenoids
